UDP-N-acetyl-alpha-D-glucosamine biosynthesis in Pantoea cypripedii

Class: Nucleotide-sugar biosynthesis. Proteins placed by automatic annotation (unreviewed entries).

Sub-pathway: UDP-N-acetyl-alpha-D-glucosamine from N-acetyl-alpha-D-glucosamine 1-phosphate
Step 1 of 1: UDP-N-acetylglucosamine diphosphorylase (EC 2.7.7.23); glucosamine-1-phosphate N-acetyltransferase (EC 2.3.1.157). Genes: glmU (HA50_20480, A0A1X1F0D6)
  N-acetyl-alpha-D-glucosamine 1-phosphate + UTP + H(+) = UDP-N-acetyl-alpha-D-glucosamine + diphosphate [RHEA:13509]
  alpha-D-glucosamine 1-phosphate + acetyl-CoA = N-acetyl-alpha-D-glucosamine 1-phosphate + CoA + H(+) [RHEA:13725]
